Glycerophospholipid metabolism in Paeniclostridium sordellii E204 (part 1 of 2)
Subsystem of AGORA2 Paeniclostridium sordellii E204, a genome-scale metabolic model of Paeniclostridium sordellii E204, version 2.01. It holds 151 reactions and 21 genes.
Reactions are grouped by the subsystem they have in other AGORA2 strains.

1. 14-methyl-hexa-decanoyl-ACP[acyl-carrier-protein] transferase (AIHPDCOATA), EC 2.3.1.180
   14-methyl-hexa-decanoyl-ACP + Coenzyme A <-> acyl carrier protein + fa12coa,Anteiso-C17:0 CoA Anteisoheptadecanoyl-CoA  (cytoplasm)
   Genes: Paeniclostridium_sordellii_E204__.RAST.CDS.2325

2. 2-methylbutanoyl-CoA[acyl-carrier-protein] transferase (2MBCOATA), EC 2.3.1.180
   2-methylbutanoyl-CoA(4-) + acyl carrier protein <-> 2-methylbutanoyl-ACP,2-methylbutyryl-ACP + Coenzyme A  (cytoplasm)
   Genes: Paeniclostridium_sordellii_E204__.RAST.CDS.2325

3. 12-methyl-tetra-decanoyl-ACP[acyl-carrier-protein] transferase (AIPDCOATA), EC 2.3.1.180
   12-methyl-tetra-decanoyl-ACP + Coenzyme A <-> acyl carrier protein + fa4coa,Anteiso-C15:0 CoA Anteisopentadecanoyl-CoA  (cytoplasm)
   Genes: Paeniclostridium_sordellii_E204__.RAST.CDS.2325

4. 2-methylpropionyl-CoA[acyl-carrier-protein] transferase (IBCOATA), EC 2.3.1.180
   acyl carrier protein + isobutyryl-CoA(4-) <-> 2-methylpropionyl-ACP,isobutyryl-ACP + Coenzyme A  (cytoplasm)
   Genes: Paeniclostridium_sordellii_E204__.RAST.CDS.2325

5. 14-methyl-pentadecanoyl-ACP[acyl-carrier-protein] transferase (IHDCOATA), EC 2.3.1.180
   14-methyl-pentadecanoyl-ACP + Coenzyme A <-> acyl carrier protein + fa6coa,Iso-C16:0 CoA Isohexadecanoyl-CoA  (cytoplasm)
   Genes: Paeniclostridium_sordellii_E204__.RAST.CDS.2325

6. 15-methyl-hexa-decanoyl-ACP[acyl-carrier-protein] transferase (IHPDCOATA), EC 2.3.1.180
   15-methyl-hexa-decanoyl-ACP + Coenzyme A <-> acyl carrier protein + fa11coa, Iso-C17:0 CoA Isoheptadecanoyl-CoA  (cytoplasm)
   Genes: Paeniclostridium_sordellii_E204__.RAST.CDS.2325

7. 13-methyl-tetra-decanoyl-ACP[acyl-carrier-protein] transferase (IPDCOATA), EC 2.3.1.180
   13-methyl-tetra-decanoyl-ACP + Coenzyme A <-> acyl carrier protein + fa3coa,Iso-C15:0 CoA Isopentadecanoyl-CoA  (cytoplasm)
   Genes: Paeniclostridium_sordellii_E204__.RAST.CDS.2325

8. 12-methyl-tridecanoyl-ACP[acyl-carrier-protein] transferase (ITDCOATA), EC 2.3.1.180
   12-methyl-tridecanoyl-ACP + Coenzyme A <-> acyl carrier protein + fa1coa,Iso-C14:0 CoA Isotetradecanoyl-CoA  (cytoplasm)
   Genes: Paeniclostridium_sordellii_E204__.RAST.CDS.2325

9. 3-methylbutanoyl-CoA[acyl-carrier-protein] transferase (IVCOATA), EC 2.3.1.180
   acyl carrier protein + Isovaleryl-CoA <-> 3-methylbutanoyl-ACP,isovaleryl-ACP + Coenzyme A  (cytoplasm)
   Genes: Paeniclostridium_sordellii_E204__.RAST.CDS.2325

10. hexadecanoyl-ACP[acyl-carrier-protein] transferase (PMTCOATA), EC 2.3.1.180
   Coenzyme A + Palmitoyl-ACP (n-C16:0ACP) <-> acyl carrier protein + Palmitoyl-CoA (n-C16:0CoA)  (cytoplasm)
   Genes: Paeniclostridium_sordellii_E204__.RAST.CDS.2325

11. stearyl-ACP[acyl-carrier-protein] transferase (STCOATA), EC 2.3.1.180
   Coenzyme A + Octadecanoyl-ACP (n-C18:0ACP) <-> acyl carrier protein + Stearoyl-CoA (n-C18:0CoA)  (cytoplasm)
   Genes: Paeniclostridium_sordellii_E204__.RAST.CDS.2325

12. tetradecanoyl-ACP[acyl-carrier-protein] transferase (TDCOATA), EC 2.3.1.180
   Coenzyme A + Myristoyl-ACP (n-C14:0ACP) <-> acyl carrier protein + Tetradecanoyl-CoA (n-C14:0CoA)  (cytoplasm)
   Genes: Paeniclostridium_sordellii_E204__.RAST.CDS.2325

13. myristoyl-1-acylglycerol-3-phosphate O-acyltransferase (ACOAAGPAT140), EC 2.3.1.51
   1-tetradecanoyl-sn-glycerol 3-phosphate + Tetradecanoyl-CoA (n-C14:0CoA) -> Coenzyme A + 1,2-ditetradecanoyl-sn-glycerol 3-phosphate  (cytoplasm)
   Genes: Paeniclostridium_sordellii_E204__.RAST.CDS.454 or Paeniclostridium_sordellii_E204__.RAST.CDS.420

14. CDP-diacylglycerol synthetase (n-C14:0) (DASYN140), EC 2.7.7.41
   CTP + proton + 1,2-ditetradecanoyl-sn-glycerol 3-phosphate -> CDP-1,2-ditetradecanoylglycerol + Diphosphate  (cytoplasm)
   Genes: Paeniclostridium_sordellii_E204__.RAST.CDS.2001

15. Phosphatidylglycerol synthase (n-C14:0) (PGSA140), EC 2.7.8.5
   CDP-1,2-ditetradecanoylglycerol + Glycerol 3-phosphate -> CMP + proton + Phosphatidylglycerophosphate (ditetradecanoyl, n-C14:0)  (cytoplasm)
   Genes: Paeniclostridium_sordellii_E204__.RAST.CDS.2014 or Paeniclostridium_sordellii_E204__.RAST.CDS.1402

16. stearoyl-1-acylglycerol-3-phosphate O-acyltransferase (ACOAAGPAT180), EC 2.3.1.51
   1-octadecanoyl-sn-glycerol 3-phosphate + Stearoyl-CoA (n-C18:0CoA) -> Coenzyme A + 1,2-dioctadecanoyl-sn-glycerol 3-phosphate  (cytoplasm)
   Genes: Paeniclostridium_sordellii_E204__.RAST.CDS.420 or Paeniclostridium_sordellii_E204__.RAST.CDS.454

17. CDP-diacylglycerol synthetase (n-C18:0) (DASYN180), EC 2.7.7.41
   CTP + proton + 1,2-dioctadecanoyl-sn-glycerol 3-phosphate -> CDP-1,2-dioctadecanoylglycerol + Diphosphate  (cytoplasm)
   Genes: Paeniclostridium_sordellii_E204__.RAST.CDS.2001

18. Phosphatidylglycerol synthase (n-C18:0) (PGSA180), EC 2.7.8.5
   CDP-1,2-dioctadecanoylglycerol + Glycerol 3-phosphate -> CMP + proton + Phosphatidylglycerophosphate (dioctadecanoyl, n-C18:0)  (cytoplasm)
   Genes: Paeniclostridium_sordellii_E204__.RAST.CDS.1402 or Paeniclostridium_sordellii_E204__.RAST.CDS.2014

19. phosphatidylglycerol phosphate phosphatase (n-C18:0) (PGPP180), EC 3.1.3.27
   Water + Phosphatidylglycerophosphate (dioctadecanoyl, n-C18:0) -> Phosphatidylglycerol (dioctadecanoyl, n-C18:0) + hydrogenphosphate  (cytoplasm)

20. stearoyl-cardiolipin synthase (CLPNS180), EC 2.7.8.-
   2 Phosphatidylglycerol (dioctadecanoyl, n-C18:0) <-> cardiolipin (tetraoctadecanoyl, n-C18:0) + Glycerol  (cytoplasm)
   Genes: Paeniclostridium_sordellii_E204__.RAST.CDS.2930 or Paeniclostridium_sordellii_E204__.RAST.CDS.2491

21. myristoyl-cardiolipin synthase (CLPNS140), EC 2.7.8.-
   2 Phosphatidylglycerol (ditetradecanoyl, n-C14:0) <-> cardiolipin (tetratetradecanoyl, n-C14:0) + Glycerol  (cytoplasm)
   Genes: Paeniclostridium_sordellii_E204__.RAST.CDS.2491 or Paeniclostridium_sordellii_E204__.RAST.CDS.2930

22. palmitoyl-cardiolipin synthase (CLPNS160), EC 2.7.8.-
   2 Phosphatidylglycerol (dihexadecanoyl, n-C16:0) <-> cardiolipin (tetrahexadecanoyl, n-C16:0) + Glycerol  (cytoplasm)
   Genes: Paeniclostridium_sordellii_E204__.RAST.CDS.2491 or Paeniclostridium_sordellii_E204__.RAST.CDS.2930

23. anteisopentadecanoyl-cardiolipin synthase (CLPNSAI15), EC 2.7.8.-
   2 Phosphatidylglycerol (12-methyl-tetradecanoyl, anteiso-C15) <-> cardiolipin (12-methyl-tetradecanoyl, anteiso-C15) + Glycerol  (cytoplasm)
   Genes: Paeniclostridium_sordellii_E204__.RAST.CDS.2491 or Paeniclostridium_sordellii_E204__.RAST.CDS.2930

24. anteisoheptadecanoyl-cardiolipin synthase (CLPNSAI17), EC 2.7.8.-
   2 Phosphatidylglycerol (14-methyl-hexadecanoyl, anteiso-C17) <-> cardiolipin (14-methyl-hexadecanoyl, anteiso-C17) + Glycerol  (cytoplasm)
   Genes: Paeniclostridium_sordellii_E204__.RAST.CDS.2491 or Paeniclostridium_sordellii_E204__.RAST.CDS.2930

25. isotetradecanoyl-cardiolipin synthase (CLPNSI14), EC 2.7.8.-
   2 Phosphatidylglycerol (12-methyltridecanoyl, iso-C14) <-> cardiolipin (12-methyl-tridecanoyl, iso-C14) + Glycerol  (cytoplasm)
   Genes: Paeniclostridium_sordellii_E204__.RAST.CDS.2930 or Paeniclostridium_sordellii_E204__.RAST.CDS.2491

26. isopentadecanoyl-cardiolipin synthase (CLPNSI15), EC 2.7.8.-
   2 Phosphatidylglycerol (13-methyltetradecanoyl, iso-C15) <-> cardiolipin (13-methyl-tetradecanoyl, iso-C15) + Glycerol  (cytoplasm)
   Genes: Paeniclostridium_sordellii_E204__.RAST.CDS.2930 or Paeniclostridium_sordellii_E204__.RAST.CDS.2491

27. isohexadecanoyl-cardiolipin synthase (CLPNSI16), EC 2.7.8.-
   2 Phosphatidylglycerol (14-methylpentadecanoyl, iso-C16) <-> cardiolipin (14-methyl-pentadecanoyl, iso-C16) + Glycerol  (cytoplasm)
   Genes: Paeniclostridium_sordellii_E204__.RAST.CDS.2491 or Paeniclostridium_sordellii_E204__.RAST.CDS.2930

28. isoheptadecanoyl-cardiolipin synthase (CLPNSI17), EC 2.7.8.-
   2 Phosphatidylglycerol (15-methyl-hexadecanoyl, iso-C17) <-> cardiolipin (15-methyl-hexadecanoyl, iso-C17) + Glycerol  (cytoplasm)
   Genes: Paeniclostridium_sordellii_E204__.RAST.CDS.2491 or Paeniclostridium_sordellii_E204__.RAST.CDS.2930

29. Glycerol dehydrogenase (GLYCDx), EC 1.1.1.6
   Glycerol + Nicotinamide adenine dinucleotide -> glycerone + proton + Nicotinamide adenine dinucleotide - reduced  (cytoplasm)
   Genes: Paeniclostridium_sordellii_E204__.RAST.CDS.2669

30. dihydroxyacetone kinase (DHAK), EC 2.7.1.29
   ATP + glycerone -> ADP + Dihydroxyacetone phosphate + proton  (cytoplasm)
   Genes: Paeniclostridium_sordellii_E204__.RAST.CDS.2670

31. Glycerol-3-Phosphate Dehydrogenase (NAD) (G3PD1), EC 1.1.1.94
   Glycerol 3-phosphate + Nicotinamide adenine dinucleotide <-> Dihydroxyacetone phosphate + proton + Nicotinamide adenine dinucleotide - reduced  (cytoplasm)
   Genes: Paeniclostridium_sordellii_E204__.RAST.CDS.1426 or Paeniclostridium_sordellii_E204__.RAST.CDS.2380

32. Glycerol Kinase (GLYK), EC 2.7.1.30
   ATP + Glycerol -> ADP + Glycerol 3-phosphate + proton  (cytoplasm)
   Genes: Paeniclostridium_sordellii_E204__.RAST.CDS.2036 or Paeniclostridium_sordellii_E204__.RAST.CDS.1180

33. glycerol-3-phosphate acyltransferase (C12:0) (G3PAT120), EC 2.3.1.15
   Dodecanoyl-ACP (n-C12:0ACP) + Glycerol 3-phosphate -> 1-acyl-sn-glycerol 3-phosphate(2-) + acyl carrier protein  (cytoplasm)
   Genes: Paeniclostridium_sordellii_E204__.RAST.CDS.2328 and Paeniclostridium_sordellii_E204__.RAST.CDS.2381

34. 1-tetradecanoyl-sn-glycerol 3-phosphate O-acyltransferase (n-C12:0) (AGPAT120), EC 2.3.1.51
   1-acyl-sn-glycerol 3-phosphate(2-) + Dodecanoyl-ACP (n-C12:0ACP) -> acyl carrier protein + 1,2-didodecanoyl-sn-glycerol 3-phosphate  (cytoplasm)
   Genes: Paeniclostridium_sordellii_E204__.RAST.CDS.420 or Paeniclostridium_sordellii_E204__.RAST.CDS.454

35. CDP-diacylglycerol synthetase (n-C12:0) (DASYN120), EC 2.7.7.41
   CTP + proton + 1,2-didodecanoyl-sn-glycerol 3-phosphate -> CDP-1,2-didodecanoylglycerol + Diphosphate  (cytoplasm)
   Genes: Paeniclostridium_sordellii_E204__.RAST.CDS.2001

36. Phosphatidylglycerol synthase (n-C12:0) (PGSA120), EC 2.7.8.5
   CDP-1,2-didodecanoylglycerol + Glycerol 3-phosphate -> CMP + proton + Phosphatidylglycerophosphate (didodecanoyl, n-C12:0)  (cytoplasm)
   Genes: Paeniclostridium_sordellii_E204__.RAST.CDS.1402 or Paeniclostridium_sordellii_E204__.RAST.CDS.2014

37. Lysophospholipase L1 (2-acylglycerophosphotidate, n-C12:0) (LPLIPAL1A120), EC 3.1.1.5
   1-acyl-sn-glycerol 3-phosphate(2-) + Water -> laurate + Glycerol 3-phosphate + proton  (cytoplasm)
   Genes: Paeniclostridium_sordellii_E204__.RAST.CDS.163

38. glycerol-3-phosphate acyltransferase (C14:0) (G3PAT140), EC 2.3.1.15
   Glycerol 3-phosphate + Myristoyl-ACP (n-C14:0ACP) -> 1-tetradecanoyl-sn-glycerol 3-phosphate + acyl carrier protein  (cytoplasm)
   Genes: Paeniclostridium_sordellii_E204__.RAST.CDS.2381 and Paeniclostridium_sordellii_E204__.RAST.CDS.2328

39. 1-tetradecanoyl-sn-glycerol 3-phosphate O-acyltransferase (n-C14:0) (AGPAT140), EC 2.3.1.51
   1-tetradecanoyl-sn-glycerol 3-phosphate + Myristoyl-ACP (n-C14:0ACP) -> acyl carrier protein + 1,2-ditetradecanoyl-sn-glycerol 3-phosphate  (cytoplasm)
   Genes: Paeniclostridium_sordellii_E204__.RAST.CDS.454 or Paeniclostridium_sordellii_E204__.RAST.CDS.420

40. Lysophospholipase L1 (2-acylglycerophosphotidate, n-C14:0) (LPLIPAL1A140), EC 3.1.1.5
   1-tetradecanoyl-sn-glycerol 3-phosphate + Water -> Glycerol 3-phosphate + proton + tetradecanoate (n-C14:0)  (cytoplasm)
   Genes: Paeniclostridium_sordellii_E204__.RAST.CDS.163

41. glycerol-3-phosphate acyltransferase (C14:1) (G3PAT141), EC 2.3.1.15
   Glycerol 3-phosphate + cis-tetradec-7-enoyl-[acyl-carrier protein] (n-C14:1) -> 1-tetradec-7-enoyl-sn-glycerol 3-phosphate + acyl carrier protein  (cytoplasm)
   Genes: Paeniclostridium_sordellii_E204__.RAST.CDS.2381 and Paeniclostridium_sordellii_E204__.RAST.CDS.2328

42. 1-tetradec-7-enoyl-sn-glycerol 3-phosphate O-acyltransferase (n-C14:1) (AGPAT141), EC 2.3.1.51
   1-tetradec-7-enoyl-sn-glycerol 3-phosphate + cis-tetradec-7-enoyl-[acyl-carrier protein] (n-C14:1) -> acyl carrier protein + 1,2-ditetradec-7-enoyl-sn-glycerol 3-phosphate  (cytoplasm)
   Genes: Paeniclostridium_sordellii_E204__.RAST.CDS.454 or Paeniclostridium_sordellii_E204__.RAST.CDS.420

43. CDP-diacylglycerol synthetase (n-C14:1) (DASYN141), EC 2.7.7.41
   CTP + proton + 1,2-ditetradec-7-enoyl-sn-glycerol 3-phosphate -> CDP-1,2-ditetradec-7-enoylglycerol + Diphosphate  (cytoplasm)
   Genes: Paeniclostridium_sordellii_E204__.RAST.CDS.2001

44. Phosphatidylglycerol synthase (n-C14:1) (PGSA141), EC 2.7.8.5
   CDP-1,2-ditetradec-7-enoylglycerol + Glycerol 3-phosphate -> CMP + proton + Phosphatidylglycerophosphate (ditetradec-7-enoyl, n-C14:1)  (cytoplasm)
   Genes: Paeniclostridium_sordellii_E204__.RAST.CDS.1402 or Paeniclostridium_sordellii_E204__.RAST.CDS.2014

45. Lysophospholipase L1 (2-acylglycerophosphotidate, n-C14:1) (LPLIPAL1A141), EC 3.1.1.5
   1-tetradec-7-enoyl-sn-glycerol 3-phosphate + Water -> Glycerol 3-phosphate + proton + tetradecenoate (n-C14:1)  (cytoplasm)
   Genes: Paeniclostridium_sordellii_E204__.RAST.CDS.163

46. glycerol-3-phosphate acyltransferase (C16:0) (G3PAT160), EC 2.3.1.15
   Glycerol 3-phosphate + Palmitoyl-ACP (n-C16:0ACP) -> 1-hexadecanoyl-sn-glycerol 3-phosphate + acyl carrier protein  (cytoplasm)
   Genes: Paeniclostridium_sordellii_E204__.RAST.CDS.2328 and Paeniclostridium_sordellii_E204__.RAST.CDS.2381

47. palmitoyl-1-acylglycerol-3-phosphate O-acyltransferase (ACOAAGPAT160), EC 2.3.1.51
   1-hexadecanoyl-sn-glycerol 3-phosphate + Palmitoyl-CoA (n-C16:0CoA) -> Coenzyme A + 1,2-dihexadecanoyl-sn-glycerol 3-phosphate  (cytoplasm)
   Genes: Paeniclostridium_sordellii_E204__.RAST.CDS.454 or Paeniclostridium_sordellii_E204__.RAST.CDS.420

48. CDP-diacylglycerol synthetase (n-C16:0) (DASYN160), EC 2.7.7.41
   CTP + proton + 1,2-dihexadecanoyl-sn-glycerol 3-phosphate -> CDP-1,2-dihexadecanoylglycerol + Diphosphate  (cytoplasm)
   Genes: Paeniclostridium_sordellii_E204__.RAST.CDS.2001

49. Phosphatidylglycerol synthase (n-C16:0) (PGSA160), EC 2.7.8.5
   CDP-1,2-dihexadecanoylglycerol + Glycerol 3-phosphate -> CMP + proton + Phosphatidylglycerophosphate (dihexadecanoyl, n-C16:0)  (cytoplasm)
   Genes: Paeniclostridium_sordellii_E204__.RAST.CDS.1402 or Paeniclostridium_sordellii_E204__.RAST.CDS.2014

50. 1-hexadecanoyl-sn-glycerol 3-phosphate O-acyltransferase (n-C16:0) (AGPAT160), EC 2.3.1.51
   1-hexadecanoyl-sn-glycerol 3-phosphate + Palmitoyl-ACP (n-C16:0ACP) -> acyl carrier protein + 1,2-dihexadecanoyl-sn-glycerol 3-phosphate  (cytoplasm)
   Genes: Paeniclostridium_sordellii_E204__.RAST.CDS.454 or Paeniclostridium_sordellii_E204__.RAST.CDS.420

51. Lysophospholipase L1 (2-acylglycerophosphotidate, n-C16:0) (LPLIPAL1A160), EC 3.1.1.5
   1-hexadecanoyl-sn-glycerol 3-phosphate + Water -> Glycerol 3-phosphate + proton + Hexadecanoate (n-C16:0)  (cytoplasm)
   Genes: Paeniclostridium_sordellii_E204__.RAST.CDS.163

52. glycerol-3-phosphate acyltransferase (C16:1) (G3PAT161), EC 2.3.1.15
   Glycerol 3-phosphate + cis-hexadec-9-enoyl-[acyl-carrier protein] (n-C16:1) -> 1-hexadec-9-enoyl-sn-glycerol 3-phosphate + acyl carrier protein  (cytoplasm)
   Genes: Paeniclostridium_sordellii_E204__.RAST.CDS.2381 and Paeniclostridium_sordellii_E204__.RAST.CDS.2328

53. 1-hexadec-7-enoyl-sn-glycerol 3-phosphate O-acyltransferase (n-C16:1) (AGPAT161), EC 2.3.1.51
   1-hexadec-9-enoyl-sn-glycerol 3-phosphate + cis-hexadec-9-enoyl-[acyl-carrier protein] (n-C16:1) -> acyl carrier protein + 1,2-dihexadec-9-enoyl-sn-glycerol 3-phosphate  (cytoplasm)
   Genes: Paeniclostridium_sordellii_E204__.RAST.CDS.454 or Paeniclostridium_sordellii_E204__.RAST.CDS.420

54. CDP-diacylglycerol synthetase (n-C16:1) (DASYN161), EC 2.7.7.41
   CTP + proton + 1,2-dihexadec-9-enoyl-sn-glycerol 3-phosphate -> CDP-1,2-dihexadec-9-enoylglycerol + Diphosphate  (cytoplasm)
   Genes: Paeniclostridium_sordellii_E204__.RAST.CDS.2001

55. Phosphatidylglycerol synthase (n-C16:1) (PGSA161), EC 2.7.8.5
   CDP-1,2-dihexadec-9-enoylglycerol + Glycerol 3-phosphate -> CMP + proton + Phosphatidylglycerophosphate (dihexadec-9-enoyl, n-C16:1)  (cytoplasm)
   Genes: Paeniclostridium_sordellii_E204__.RAST.CDS.2014 or Paeniclostridium_sordellii_E204__.RAST.CDS.1402

56. Lysophospholipase L1 (2-acylglycerophosphotidate, n-C16:1) (LPLIPAL1A161), EC 3.1.1.5
   1-hexadec-9-enoyl-sn-glycerol 3-phosphate + Water -> Glycerol 3-phosphate + proton + Hexadecenoate (n-C16:1)  (cytoplasm)
   Genes: Paeniclostridium_sordellii_E204__.RAST.CDS.163

57. glycerol-3-phosphate acyltransferase (C18:0) (G3PAT180), EC 2.3.1.15
   Glycerol 3-phosphate + Octadecanoyl-ACP (n-C18:0ACP) -> 1-octadecanoyl-sn-glycerol 3-phosphate + acyl carrier protein  (cytoplasm)
   Genes: Paeniclostridium_sordellii_E204__.RAST.CDS.2328 and Paeniclostridium_sordellii_E204__.RAST.CDS.2381

58. 1-octadecanoyl-sn-glycerol 3-phosphate O-acyltransferase (n-C18:0) (AGPAT180), EC 2.3.1.51
   1-octadecanoyl-sn-glycerol 3-phosphate + Octadecanoyl-ACP (n-C18:0ACP) -> acyl carrier protein + 1,2-dioctadecanoyl-sn-glycerol 3-phosphate  (cytoplasm)
   Genes: Paeniclostridium_sordellii_E204__.RAST.CDS.454 or Paeniclostridium_sordellii_E204__.RAST.CDS.420

59. Lysophospholipase L1 (2-acylglycerophosphotidate, n-C18:0) (LPLIPAL1A180), EC 3.1.1.5
   1-octadecanoyl-sn-glycerol 3-phosphate + Water -> Glycerol 3-phosphate + proton + octadecanoate (n-C18:0)  (cytoplasm)
   Genes: Paeniclostridium_sordellii_E204__.RAST.CDS.163

60. glycerol-3-phosphate acyltransferase (C18:1) (G3PAT181), EC 2.3.1.15
   Glycerol 3-phosphate + cis-octadec-11-enoyl-[acyl-carrier protein] (n-C18:1) -> 1-octadec-11-enoyl-sn-glycerol 3-phosphate + acyl carrier protein  (cytoplasm)
   Genes: Paeniclostridium_sordellii_E204__.RAST.CDS.2381 and Paeniclostridium_sordellii_E204__.RAST.CDS.2328

61. 1-octadec-7-enoyl-sn-glycerol 3-phosphate O-acyltransferase (n-C18:1) (AGPAT181), EC 2.3.1.51
   1-octadec-11-enoyl-sn-glycerol 3-phosphate + cis-octadec-11-enoyl-[acyl-carrier protein] (n-C18:1) -> acyl carrier protein + 1,2-dioctadec-11-enoyl-sn-glycerol 3-phosphate  (cytoplasm)
   Genes: Paeniclostridium_sordellii_E204__.RAST.CDS.420 or Paeniclostridium_sordellii_E204__.RAST.CDS.454

62. CDP-diacylglycerol synthetase (n-C18:1) (DASYN181), EC 2.7.7.41
   CTP + proton + 1,2-dioctadec-11-enoyl-sn-glycerol 3-phosphate -> CDP-1,2-dioctadec-11-enoylglycerol + Diphosphate  (cytoplasm)
   Genes: Paeniclostridium_sordellii_E204__.RAST.CDS.2001

63. Phosphatidylglycerol synthase (n-C18:1) (PGSA181), EC 2.7.8.5
   CDP-1,2-dioctadec-11-enoylglycerol + Glycerol 3-phosphate -> CMP + proton + Phosphatidylglycerophosphate (dioctadec-11-enoyl, n-C18:1)  (cytoplasm)
   Genes: Paeniclostridium_sordellii_E204__.RAST.CDS.1402 or Paeniclostridium_sordellii_E204__.RAST.CDS.2014

64. Lysophospholipase L1 (2-acylglycerophosphotidate, n-C18:1) (LPLIPAL1A181), EC 3.1.1.5
   1-octadec-11-enoyl-sn-glycerol 3-phosphate + Water -> Glycerol 3-phosphate + proton + octadecenoate (n-C18:1)  (cytoplasm)
   Genes: Paeniclostridium_sordellii_E204__.RAST.CDS.163

65. anteisopentadecanoyl-glycerol-3-phosphate O-acyltransferase (G3PATAI15), EC 2.3.1.15
   fa4coa,Anteiso-C15:0 CoA Anteisopentadecanoyl-CoA + Glycerol 3-phosphate + proton -> 1-anteisopentadecanoyl-sn-glycerol 3-phosphate (12-methyl-tetradecanoyl, anteiso-C15) + Coenzyme A  (cytoplasm)
   Genes: Paeniclostridium_sordellii_E204__.RAST.CDS.2328 and Paeniclostridium_sordellii_E204__.RAST.CDS.2381

66. anteisopentadecanoyl-1-acylglycerol-3-phosphate O-acyltransferase (ACOAAGPATAI15), EC 2.3.1.51
   1-anteisopentadecanoyl-sn-glycerol 3-phosphate (12-methyl-tetradecanoyl, anteiso-C15) + fa4coa,Anteiso-C15:0 CoA Anteisopentadecanoyl-CoA -> Coenzyme A + proton + 1,2-dianteisopentadecanoyl-sn-glycerol 3-phosphate (12-methyl-tetradecanoyl, anteiso-C15)  (cytoplasm)
   Genes: Paeniclostridium_sordellii_E204__.RAST.CDS.420 or Paeniclostridium_sordellii_E204__.RAST.CDS.454

67. anteisopentadecanoyl-phosphatidate cytidylyltransferase (DASYNAI15), EC 2.7.7.41
   CTP + proton + 1,2-dianteisopentadecanoyl-sn-glycerol 3-phosphate (12-methyl-tetradecanoyl, anteiso-C15) -> CDP-1,2-dianteisopentadecanoylglycerol (12-methyl-tetradecanoyl, anteiso-C15) + Diphosphate  (cytoplasm)
   Genes: Paeniclostridium_sordellii_E204__.RAST.CDS.2001

68. anteisopentadecanoyl-CDPdiacylglycerolsn-glycerol-3-phosphate 3-phosphatidyltransferase (PGSAAI15), EC 2.7.8.5
   CDP-1,2-dianteisopentadecanoylglycerol (12-methyl-tetradecanoyl, anteiso-C15) + Glycerol 3-phosphate -> CMP + proton + Phosphatidylglycerophosphate (12-methyl-tetradecanoyl, anteiso-C15)  (cytoplasm)
   Genes: Paeniclostridium_sordellii_E204__.RAST.CDS.1402 or Paeniclostridium_sordellii_E204__.RAST.CDS.2014

69. anteisoheptadecanoyl-glycerol-3-phosphate O-acyltransferase (G3PATAI17), EC 2.3.1.15
   fa12coa,Anteiso-C17:0 CoA Anteisoheptadecanoyl-CoA + Glycerol 3-phosphate -> 1-anteisoheptadecanoyl-sn-glycerol 3-phosphate (14-methyl-hexadecanoyl, anteiso-C17) + Coenzyme A  (cytoplasm)
   Genes: Paeniclostridium_sordellii_E204__.RAST.CDS.2328 and Paeniclostridium_sordellii_E204__.RAST.CDS.2381

70. anteisoheptadecanoyl-1-acylglycerol-3-phosphate O-acyltransferase (ACOAAGPATAI17), EC 2.3.1.51
   1-anteisoheptadecanoyl-sn-glycerol 3-phosphate (14-methyl-hexadecanoyl, anteiso-C17) + fa12coa,Anteiso-C17:0 CoA Anteisoheptadecanoyl-CoA -> Coenzyme A + 1,2-dianteisoheptadecanoyl-sn-glycerol 3-phosphate (14-methyl-hexadecanoyl, anteiso-C17)  (cytoplasm)
   Genes: Paeniclostridium_sordellii_E204__.RAST.CDS.420 or Paeniclostridium_sordellii_E204__.RAST.CDS.454

71. anteisoheptadecanoyl-phosphatidate cytidylyltransferase (DASYNAI17), EC 2.7.7.41
   CTP + proton + 1,2-dianteisoheptadecanoyl-sn-glycerol 3-phosphate (14-methyl-hexadecanoyl, anteiso-C17) -> CDP-1,2-dianteisoheptadecanoylglycerol (14-methyl-hexadecanoyl, anteiso-C17) + Diphosphate  (cytoplasm)
   Genes: Paeniclostridium_sordellii_E204__.RAST.CDS.2001

72. anteisoheptadecanoyl-CDPdiacylglycerolsn-glycerol-3-phosphate 3-phosphatidyltransferase (PGSAAI17), EC 2.7.8.5
   CDP-1,2-dianteisoheptadecanoylglycerol (14-methyl-hexadecanoyl, anteiso-C17) + Glycerol 3-phosphate -> CMP + proton + Phosphatidylglycerophosphate (14-methyl-hexadecanoyl, anteiso-C17)  (cytoplasm)
   Genes: Paeniclostridium_sordellii_E204__.RAST.CDS.2014 or Paeniclostridium_sordellii_E204__.RAST.CDS.1402

73. anteisoheptadecanoyl-Phosphatidylglycerophosphate phosphohydrolase (PGPPAI17), EC 3.1.3.27
   Water + Phosphatidylglycerophosphate (14-methyl-hexadecanoyl, anteiso-C17) -> Phosphatidylglycerol (14-methyl-hexadecanoyl, anteiso-C17) + hydrogenphosphate  (cytoplasm)

74. anteisoheptadecanoyl-CDPdiacylglycerol-serine O-phosphatidyltransferase (PSSAAI17), EC 2.7.8.8
   CDP-1,2-dianteisoheptadecanoylglycerol (14-methyl-hexadecanoyl, anteiso-C17) + L-serine -> CMP + proton + Phosphatidylserine (14-methyl-hexadecanoyl, anteiso-C17)  (cytoplasm)

75. anteisoheptadecanoyl-phosphatidylserine decarboxylase (PSDAI17), EC 4.1.1.65
   proton + Phosphatidylserine (14-methyl-hexadecanoyl, anteiso-C17) -> Carbon dioxide + Phosphatidylethanolamine (14-methyl-hexadecanoyl, anteiso-C17)  (cytoplasm)